Polypeptide chain elongation in Frieseomelitta varia

Class: Protein biosynthesis. Proteins placed by automatic annotation (unreviewed entries).

Other members. Genes: E2986_00952 (A0A833RDJ3)
